Organism: Spirodela polyrhiza
Source: MapMan bin assignment (PLAZA 5.0)

Component BLOS1 (1):
Spipo8G0067200

Component BLOS2 (1):
Spipo25G0017800

MapMan bin: Vesicle trafficking > endocytic trafficking > Retromer-mediated protein recycling > BLOC-1 regulatory complex
Identifier: 22.4.2.4
Parent bin: Vesicle trafficking > endocytic trafficking > Retromer-mediated protein recycling
Child terms with annotated genes: Vesicle trafficking > endocytic trafficking > Retromer-mediated protein recycling > BLOC-1 regulatory complex > component BLOS1 (1); Vesicle trafficking > endocytic trafficking > Retromer-mediated protein recycling > BLOC-1 regulatory complex > component BLOS2 (1)
